EMBL GEMs Amycolatopsis marina CGMCC 4 3568: Glycolysis / Gluconeogenesis
Organism: Amycolatopsis marina CGMCC 4 3568
20 reactions and 30 genes.
The model file names no subsystems; reactions are grouped by the subsystem or pathway that their identifiers have in BiGG, VMH, KEGG or MetaCyc, so a group may be only a fragment of its pathway.

1. Alcohol dehydrogenase (ethanol, NADP) (ALCD2y), EC 1.1.1.1, 1.1.1.184, 1.1.1.2
   Ethanol + NADP+ <-> Acetaldehyde + H+ + NADPH  (cytosol)
   Genes: WP_091679811.1

2. Enolase (ENO), EC 4.2.1.11
   D-Glycerate 2-phosphate <-> H2O + Phosphoenolpyruvate  (cytosol)
   Genes: WP_091674944.1

3. Pyruvate kinase (PYK), EC 2.7.1.40
   ADP + H+ + Phosphoenolpyruvate -> ATP + Pyruvate  (cytosol)
   Genes: WP_091674933.1

4. L-lactate dehydrogenase (LDH_L), EC 1.1.1.27
   L-Lactate + NAD+ <-> H+ + NADH + Pyruvate  (cytosol)
   Genes: WP_091677454.1

5. Pyruvate dehydrogenase (PDH), EC 2.3.1.12
   CoA + NAD+ + Pyruvate -> Acetyl-CoA + CO2 + NADH  (cytosol)
   Genes: WP_091674060.1 and WP_091677519.1 and WP_091677698.1

6. Pyruvate-ferredoxin oxidoreductase (POR_syn), EC 1.2.7.1, 1.2.7.11
   CoA + Pyruvate + 2 Oxidized ferredoxin -> Acetyl-CoA + CO2 + H+ + 2 Reduced ferredoxin  (cytosol)

7. Glucose 6 phosphate isomerase (G6PI3), EC 5.3.1.9
   Beta D glucose 6 phosphate <-> D-Fructose 6-phosphate  (cytosol)
   Genes: WP_091673227.1

8. Phosphofructokinase (PFK), EC 2.7.1.11
   ATP + D-Fructose 6-phosphate -> ADP + D-Fructose 1,6-bisphosphate + H+  (cytosol)
   Genes: WP_091677640.1

9. Fructose-bisphosphate aldolase (FBA), EC 4.1.2.13
   D-Fructose 1,6-bisphosphate <-> Dihydroxyacetone phosphate + Glyceraldehyde 3-phosphate  (cytosol)
   Genes: WP_091668234.1 or WP_091669963.1 or WP_091676050.1

10. Triose-phosphate isomerase (TPI), EC 5.3.1.1
   Dihydroxyacetone phosphate <-> Glyceraldehyde 3-phosphate  (cytosol)
   Genes: WP_091672970.1

11. Glyceraldehyde-3-phosphate dehydrogenase (GAPD), EC 1.2.1.59
   Glyceraldehyde 3-phosphate + NAD+ + Phosphate <-> 3-Phospho-D-glyceroyl phosphate + H+ + NADH  (cytosol)
   Genes: WP_091672973.1

12. Phosphoglycerate kinase (PGK), EC 2.7.2.3
   3-Phospho-D-glycerate + ATP <-> 3-Phospho-D-glyceroyl phosphate + ADP  (cytosol)
   Genes: WP_091672972.1

13. Fructose-bisphosphatase (FBP), EC 3.1.3.11
   D-Fructose 1,6-bisphosphate + H2O -> D-Fructose 6-phosphate + Phosphate  (cytosol)
   Genes: WP_091673693.1 or WP_091677986.1

14. Glucose-6-phosphate isomerase (PGI), EC 5.3.1.9
   D-Glucose 6-phosphate <-> D-Fructose 6-phosphate  (cytosol)
   Genes: WP_091673227.1

15. Glycine-cleavage complex (GCCc), EC 1.8.1.4
   NAD+ + Dihydrolipolprotein -> H+ + NADH + Lipoylprotein  (cytosol)
   Genes: WP_091670596.1 and WP_091673961.1

16. Glycogen phosphorylase (GLCP)
   Glycogen + Phosphate -> D-Glucose 1-phosphate  (cytosol)
   Genes: WP_091672599.1

17. PEPCK re (PEPCK_re), EC 4.1.1.32
   GTP + Oxaloacetate -> CO2 + GDP + Phosphoenolpyruvate  (cytosol)
   Genes: WP_091668704.1

18. Phosphoglycerate mutase (PGM), EC 5.4.2.12
   D-Glycerate 2-phosphate <-> 3-Phospho-D-glycerate  (cytosol)
   Genes: WP_091671289.1 or WP_091671967.1 or WP_091674121.1 or WP_091675484.1

19. Glucose-6-phosphate phosphatase (G6PP), EC 3.1.3.9
   D-Glucose 6-phosphate + H2O -> D-Glucose + Phosphate  (cytosol)
   Genes: WP_091671498.1

20. Hexokinase (D-glucose:ATP) (HEX1), EC 2.7.1.2
   ATP + D-Glucose -> ADP + D-Glucose 6-phosphate + H+  (cytosol)
   Genes: WP_091669972.1 or WP_091672192.1 or WP_091673127.1 or WP_091674870.1